L-methionine biosynthesis via salvage pathway in Arcicella aurantiaca

Class: Amino-acid biosynthesis. Proteins placed by automatic annotation (unreviewed entries).

Other members. Genes: LV89_00456 (A0A316EDA9)
